# Protein modification > glycosylation > N-linked glycosylation > oligosaccharyl transferase (OST) complex > component HAP6

Organism: Miscanthus sinensis
Source: MapMan bin assignment (PLAZA 5.0)

Genes assigned to this bin (2):
- Misin05G376600
- Misin06G363200

Identifier: 18.1.1.5.6
Parent bin: Protein modification > glycosylation > N-linked glycosylation > oligosaccharyl transferase (OST) complex
